MapMan bin: RNA processing > RNA modification > pseudouridylation > tRNA pseudouridine synthase (TruA)
Species: Setaria viridis
Database: MapMan bin assignment (PLAZA 5.0)
Identifier: 16.5.3.1
Parent bin: RNA processing > RNA modification > pseudouridylation

Genes assigned to this bin (6):
LOC117834787 LOC117836257 LOC117839305 LOC117850694 LOC117852421 LOC117865229
